MapMan bin: Phytohormone action > gibberellin > biosynthesis > ent-kaurene synthase
Species: Arabidopsis thaliana
Database: MapMan bin assignment (MapMan store resource 532)
Identifier: 11.6.1.2
Parent bin: Phytohormone action > gibberellin > biosynthesis

Genes assigned to this bin (1):
- GA2 (Terpenoid cyclases/Protein prenyltransferases superfamily protein)
